Flavobacterium_frigidarium_A4_bc51__testmultiplegenomes.RAST.fbamodel (TheMEMOLab/SalmonMicrobialGenomeAtlas_SMGA): Fructose and mannose metabolism
Organism: Flavobacterium frigidarium
9 reactions and 10 genes.
The model file names no subsystems; reactions are grouped by the subsystem or pathway that their identifiers have in BiGG, VMH, KEGG or MetaCyc, so a group may be only a fragment of its pathway.

- D-fructose-1-phosphate ⇌ Glycerone-phosphate + D-Glyceraldehyde in the cytosol_0. D-Fructose 1-phosphate D-glyceraldehyde-3-phosphate-lyase (EC 4.1.2.13), encoded by Flavobacterium_frigidarium_A4_bc51__testmultiplegenomes.RAST.CDS.1953.
- ATP + D-fructose-1-phosphate → ADP + H+ + D-fructose-1,6-bisphosphate in the cytosol_0. ATP:D-fructose-1-phosphate 6-phosphotransferase (EC 2.7.1.56), encoded by Flavobacterium_frigidarium_A4_bc51__testmultiplegenomes.RAST.CDS.2572.
- NADP + GDP-L-fucose ⇌ NADPH + H+ + GDP-4-dehydro-D-rhamnose in the cytosol_0. GDP-L-fucose:NADP+ 4-oxidoreductase (3,5-epimerizing) (EC 1.1.1.271), encoded by Flavobacterium_frigidarium_A4_bc51__testmultiplegenomes.RAST.CDS.2041.
- NAD + D-Mannitol ⇌ NADH + H+ + D-Fructose in the cytosol_0. D-Mannitol:NAD+ 2-oxidoreductase (EC 1.1.1.11, 1.1.1.124, 1.1.1.138), encoded by Flavobacterium_frigidarium_A4_bc51__testmultiplegenomes.RAST.CDS.703 or Flavobacterium_frigidarium_A4_bc51__testmultiplegenomes.RAST.CDS.705.
- D-mannose-6-phosphate ⇌ D-Mannose1-phosphate in the cytosol_0. D-Mannose 6-phosphate 1,6-phosphomutase (EC 5.4.2.8), encoded by Flavobacterium_frigidarium_A4_bc51__testmultiplegenomes.RAST.CDS.928 or Flavobacterium_frigidarium_A4_bc51__testmultiplegenomes.RAST.CDS.785.
- GTP + D-Mannose1-phosphate → PPi + GDP-mannose in the cytosol_0. GTP:alpha-D-mannose-1-phosphate guanylyltransferase (EC 2.7.7.13), encoded by Flavobacterium_frigidarium_A4_bc51__testmultiplegenomes.RAST.CDS.1776.
- GDP-mannose → H2O + GDP-4-dehydro-D-rhamnose in the cytosol_0. GDP mannose 4 6 hydro lyase GDP 4 dehydro 6 deoxy D mannose forming (EC 4.2.1.47), encoded by Flavobacterium_frigidarium_A4_bc51__testmultiplegenomes.RAST.CDS.2039.
- H2O + GDP-mannose ⇌ 2 H+ + GMP + D-Mannose1-phosphate in the cytosol_0. GDP mannose mannophosphohydrolase (EC 3.6.1.-, 3.6.1.21), encoded by Flavobacterium_frigidarium_A4_bc51__testmultiplegenomes.RAST.CDS.3180.
- GDP + D-Mannose1-phosphate → Phosphate + GDP-mannose in the cytosol_0. GDP:D-mannose-1-phosphate guanylyltransferase (EC 2.7.7.22), encoded by Flavobacterium_frigidarium_A4_bc51__testmultiplegenomes.RAST.CDS.1776.

Genes: Flavobacterium_frigidarium_A4_bc51__testmultiplegenomes.RAST.CDS.1953, Flavobacterium_frigidarium_A4_bc51__testmultiplegenomes.RAST.CDS.2039, Flavobacterium_frigidarium_A4_bc51__testmultiplegenomes.RAST.CDS.1776, Flavobacterium_frigidarium_A4_bc51__testmultiplegenomes.RAST.CDS.2572, Flavobacterium_frigidarium_A4_bc51__testmultiplegenomes.RAST.CDS.3180, Flavobacterium_frigidarium_A4_bc51__testmultiplegenomes.RAST.CDS.2041, Flavobacterium_frigidarium_A4_bc51__testmultiplegenomes.RAST.CDS.703, Flavobacterium_frigidarium_A4_bc51__testmultiplegenomes.RAST.CDS.705, Flavobacterium_frigidarium_A4_bc51__testmultiplegenomes.RAST.CDS.928, Flavobacterium_frigidarium_A4_bc51__testmultiplegenomes.RAST.CDS.785